One subsystem of EMBL GEMs Williamsia muralis NBRC 105860, a genome-scale metabolic model of Williamsia muralis NBRC 105860: 4 reactions and 4 genes.
The model file names no subsystems; reactions are grouped by the subsystem or pathway that their identifiers have in BiGG, VMH, KEGG or MetaCyc, so a group may be only a fragment of its pathway.

- NAD+ + R R 2 3 Butanediol ⇌ H+ + NADH + R Acetoin in the cytosol. R R  butanediol dehydrogenase (EC 1.1.1.4), encoded by WP_062797449.1.
- NAD+ + R Acetoin → H+ + NADH + Diacetyl in the cytosol. Acetoin dehydrogenase (EC 1.1.1.303), encoded by WP_062796589.1.
- NADP+ + R Acetoin → H+ + NADPH + Diacetyl in the cytosol. Acetoin dehydrogenase, encoded by WP_062796589.1.
- CO2 + H2O ⇌ H+ + Bicarbonate in the cytosol. HCO3 equilibration reaction (EC 4.2.1.1), encoded by WP_062797235.1 or WP_062800838.1 (can also be spontaneous).

Genes: WP_062796589.1, WP_062797449.1, WP_062797235.1, WP_062800838.1

Subsystem: Butanoate metabolism